S-adenosyl-L-methionine biosynthesis in Comamonas suwonensis

Class: Amino-acid biosynthesis. Proteins placed by automatic annotation (unreviewed entries).

Sub-pathway: S-adenosyl-L-methionine from L-methionine
Step 1 of 1: methionine adenosyltransferase (EC 2.5.1.6). Genes: metK (HF327_018885, A0A843BBH8)
  L-methionine + ATP + H2O = S-adenosyl-L-methionine + phosphate + diphosphate [RHEA:21080]
